NAD(+) biosynthesis in Hallerella succinigenes

Class: Cofactor biosynthesis. Proteins placed by automatic annotation (unreviewed entries).

Sub-pathway: iminoaspartate from L-aspartate (oxidase route)
Step 1 of 1: L-aspartate oxidase (EC 1.4.3.16). Genes: BGX16_0482 (A0A2M9A4B2)
  L-aspartate + O2 = iminosuccinate + H2O2 [RHEA:25876]

Sub-pathway: nicotinate D-ribonucleotide from quinolinate
Step 1 of 1: nicotinate-nucleotide diphosphorylase (carboxylating) (EC 2.4.2.19). Genes: BGX16_2187 (A0A2M9A8X5)
  nicotinate beta-D-ribonucleotide + CO2 + diphosphate = quinolinate + 5-phospho-alpha-D-ribose 1-diphosphate + 2 H(+) [RHEA:12733]

Sub-pathway: deamido-NAD(+) from nicotinate D-ribonucleotide
Step 1 of 1: nicotinate-nucleotide adenylyltransferase (EC 2.7.7.18). Genes: nadD (BGX16_2639, A0A2M9AA53)
  nicotinate beta-D-ribonucleotide + ATP + H(+) = deamido-NAD(+) + diphosphate [RHEA:22860]

Sub-pathway: NAD(+) from deamido-NAD(+) (L-Gln route)
Step 1 of 1: NAD(+) synthase (glutamine-hydrolyzing) (EC 6.3.5.1). Genes: BGX16_0497 (A0A2M9A4L0)
  deamido-NAD(+) + L-glutamine + ATP + H2O = L-glutamate + AMP + diphosphate + NAD(+) + H(+) [RHEA:24384]

Not placed at a step:
Other members. Genes: BGX16_0877 (A0A2M9A5D2)
